(R)-mevalonate biosynthesis in Mionectes macconnelli

Class: Metabolic intermediate biosynthesis. Proteins placed by automatic annotation (unreviewed entries).

Sub-pathway: (R)-mevalonate from acetyl-CoA
Step 2 of 3: hydroxymethylglutaryl-CoA synthase (EC 2.3.3.10). Genes: Hmgcs1 (MIOMAC_R07193, A0A7K5KGH4), Hmgcs2 (MIOMAC_R05531, A0A7K5KGK1)
  acetoacetyl-CoA + acetyl-CoA + H2O = (3S)-3-hydroxy-3-methylglutaryl-CoA + CoA + H(+) [RHEA:10188]
Step 3 of 3: hydroxymethylglutaryl-CoA reductase (NADPH) (EC 1.1.1.34). Genes: Hmgcr (MIOMAC_R14773, A0A7K5KK69)
  (R)-mevalonate + 2 NADP(+) + CoA = (3S)-3-hydroxy-3-methylglutaryl-CoA + 2 NADPH + 2 H(+) [RHEA:15989]
